Glycerophospholipid metabolism in Thalassovita litoralis

Class: Membrane lipid metabolism. Proteins placed by automatic annotation (unreviewed entries).

Member: glycerol-3-phosphate dehydrogenase [NAD(P)(+)] (EC 1.1.1.94); glycerol-3-phosphate dehydrogenase (NAD(+)) (EC 1.1.1.8). Genes: gpsA (SAMN06265173_11536, A0A521EA24)
  sn-glycerol 3-phosphate + NAD(+) = dihydroxyacetone phosphate + NADH + H(+) [RHEA:11092]
  sn-glycerol 3-phosphate + NADP(+) = dihydroxyacetone phosphate + NADPH + H(+) [RHEA:11096]
